One subsystem of EMBL GEMs Aliivibrio wodanis, a genome-scale metabolic model of Aliivibrio wodanis: 82 reactions and 69 genes.
The model file names no subsystems; reactions are grouped by the subsystem or pathway that their identifiers have in BiGG, VMH, KEGG or MetaCyc, so a group may be only a fragment of its pathway.

reaction | equation | compartment | EC | gene rule | PMID
5-dehydro-D-gluconate reductase | 5-Dehydro-D-gluconate + H+ + NADPH ⇌ D-Gluconate + NADP+ | cytosol | 1.1.1.69 | AWOD_RS19860 [WP_045104402_1] | -
Arabinose-5-phosphate isomerase | D-Ribulose 5-phosphate ⇌ D-Arabinose 5-phosphate | cytosol | 5.3.1.13 | AWOD_RS11845 [WP_045102921_1] | -
Alpha-amylase | 1,4-alpha-D-glucan → Maltohexaose | cytosol | - | AWOD_RS20150 [WP_045104451_1] | -
Amylomaltase (maltohexaose) | Maltose + Maltohexaose → D-Glucose + Maltoheptaose | cytosol | 2.4.1.25 | AWOD_RS18320 [WP_099047790_1] | -
Maltodextrin glucosidase (maltoheptaose) | H2O + Maltoheptaose → D-Glucose + Maltohexaose | cytosol | 3.2.1.20 | AWOD_RS14915 [WP_045103578_1] or AWOD_RS17835 [WP_045104055_1] | -
Maltodextrin glucosidase (maltohexaose) | H2O + Maltohexaose → D-Glucose + Maltopentaose | cytosol | 3.2.1.20 | AWOD_RS14915 [WP_045103578_1] or AWOD_RS17835 [WP_045104055_1] | -
Amylomaltase (maltopentaose) | Maltose + Maltopentaose → D-Glucose + Maltohexaose | cytosol | 2.4.1.25 | AWOD_RS18320 [WP_099047790_1] | -
Maltodextrin phosphorylase (maltohexaose) | Maltohexaose + Phosphate ⇌ D-Glucose 1-phosphate + Maltopentaose | cytosol | 2.4.1.1 | AWOD_RS18325 [WP_045104137_1] | -
Maltodextrin phosphorylase (maltopentaose) | Maltopentaose + Phosphate ⇌ D-Glucose 1-phosphate + Maltotetraose | cytosol | 2.4.1.1 | AWOD_RS18325 [WP_045104137_1] | -
Maltodextrin phosphorylase (maltoheptaose) | Maltoheptaose + Phosphate ⇌ D-Glucose 1-phosphate + Maltohexaose | cytosol | 2.4.1.1 | AWOD_RS18325 [WP_045104137_1] | -
Phosphoglucomutase | D-Glucose 1-phosphate ⇌ D-Glucose 6-phosphate | cytosol | 5.4.2.5 | AWOD_RS02300 [WP_045101240_1] or AWOD_RS04125 [WP_045101554_1] or AWOD_RS18965 [WP_045104250_1] | -
UDPglucose--hexose-1-phosphate uridylyltransferase | Alpha-D-Galactose 1-phosphate + UDPglucose ⇌ D-Glucose 1-phosphate + UDPgalactose | cytosol | 2.7.7.12 | AWOD_RS15495 [WP_045103685_1] | -
UDPglucose 4-epimerase | UDPglucose ⇌ UDPgalactose | cytosol | 5.1.3.2 | AWOD_RS00800 [WP_045100974_1] or galE [WP_045103684_1] | -
Amylomaltase (maltotetraose) | Maltose + Maltotetraose → D-Glucose + Maltopentaose | cytosol | 2.4.1.25 | AWOD_RS18320 [WP_099047790_1] | -
Maltodextrin glucosidase (maltopentaose) | H2O + Maltopentaose → D-Glucose + Maltotetraose | cytosol | 3.2.1.74 | AWOD_RS14915 [WP_045103578_1] or AWOD_RS17835 [WP_045104055_1] | -
Maltodextrin glucosidase (maltotetraose) | H2O + Maltotetraose → D-Glucose + Maltotriose | cytosol | - | AWOD_RS14915 [WP_045103578_1] or AWOD_RS17835 [WP_045104055_1] | -
Amylomaltase (maltotriose) | Maltose + Maltotriose → D-Glucose + Maltotetraose | cytosol | 2.4.1.25 | AWOD_RS18320 [WP_099047790_1] | -
Maltodextrin glucosidase (maltotriose) | H2O + Maltotriose → D-Glucose + Maltose | cytosol | 3.2.1.20 | AWOD_RS14915 [WP_045103578_1] or AWOD_RS17835 [WP_045104055_1] | -
Maltose trehalose isomerase | Trehalose ⇌ Maltose | cytosol | 5.4.99.16 | AWOD_RS01690 [WP_099047758_1] | -
Alpha-amylase (periplasm) | 1,4-alpha-D-glucan → Maltohexaose | periplasm | - | AWOD_RS00085 [WP_045100840_1] | -
N-acetylmuramate 6-phosphate hydrolase | N-acetylmuramate 6-phosphate + H2O → N-Acetyl-D-glucosamine 6-phosphate + D-Lactate | cytosol | 4.2.1.126 | murQ [WP_045101842_1] | -
N-acetylglucosamine-6-phosphate deacetylase | N-Acetyl-D-glucosamine 6-phosphate + H2O → Acetate + D-Glucosamine 6-phosphate | cytosol | 3.5.1.25 | AWOD_RS04080 [WP_045101545_1] | -
Glucosamine-6-phosphate deaminase | D-Glucosamine 6-phosphate + H2O → D-Fructose 6-phosphate + Ammonium | cytosol | 3.5.99.6 | AWOD_RS01230 [WP_045101049_1] | -
D-fructose 6-phosphate phosphatase | D-Fructose 6-phosphate + H2O → D-Fructose + Phosphate | cytosol | - | AWOD_RS20240 [WP_045104468_1] | -
Hexokinase (D-fructose:ATP) | ATP + D-Fructose → ADP + D-Fructose 6-phosphate + H+ | cytosol | 2.7.1.4 | AWOD_RS19210 [WP_045104292_1] | -
Mannitol-1-phosphate 5-dehydrogenase | D-Mannitol 1-phosphate + NAD+ ⇌ D-Fructose 6-phosphate + H+ + NADH | cytosol | 1.1.1.17 | AWOD_RS01220 [WP_099047756_1] | -
Mannose-6-phosphate isomerase | D-Mannose 6-phosphate ⇌ D-Fructose 6-phosphate | cytosol | 5.3.1.8 | AWOD_RS00720 [WP_045100959_1] or manA [WP_045103701_1] | -
N-acetylmannosamine 6-phosphate epimerase | N-Acetyl-D-mannosamine 6-phosphate ⇌ N-Acetyl-D-glucosamine 6-phosphate | cytosol | 5.1.3.9 | - | -
N-Acetylneuraminate lyase | N-Acetylneuraminate → N-Acetyl-D-mannosamine + Pyruvate | cytosol | 4.1.3.3 | - | -
N-acetyl-D-mannosamine kinase | N-Acetyl-D-mannosamine + ATP → N-Acetyl-D-mannosamine 6-phosphate + ADP + H+ | cytosol | 2.7.1.60 | - | -
Methylisocitrate lyase | Methylisocitrate ⇌ Pyruvate + Succinate | cytosol | 4.1.3.30 | - | -
Alcohol dehydrogenase (methanol) | Methanol + NAD+ ⇌ Formaldehyde + H+ + NADH | cytosol | 1.1.1.244 | AWOD_RS13805 [WP_045103388_1] | -
Alcohol dehydrogenase (glycerol) | D-Glyceraldehyde + H+ + NADH ⇌ Glycerol + NAD+ | cytosol | 1.1.1.72 | AWOD_RS03300 [WP_045101410_1] | -
Glycerol kinase | ATP + Glycerol → ADP + Glycerol 3-phosphate + H+ | cytosol | 2.7.1.30 | glpK [WP_045104300_1] | -
Glycerol-3-phosphate dehydrogenase (NADP) | Glycerol 3-phosphate + NADP+ ⇌ Dihydroxyacetone phosphate + H+ + NADPH | cytosol | 1.1.1.94 | AWOD_RS01275 [WP_045101058_1] | -
Tagatose-bisphosphate aldolase | D-Tagatose 1,6-biphosphate ⇌ Dihydroxyacetone phosphate + Glyceraldehyde 3-phosphate | cytosol | 4.1.2.40 | - | -
Glycerol-3-phosphatase | Glycerol 3-phosphate + H2O → Glycerol + Phosphate | cytosol | 3.1.3.21 | AWOD_RS20240 [WP_045104468_1] | -
L-fucose isomerase | D Arabinose ⇌ D-Ribulose | cytosol | 5.3.1.3 | mutS [WP_099047701_1] | -
Arginine deiminase | L-Arginine + H2O → L-Citrulline + Ammonium | cytosol | 3.5.3.6 | arcA [WP_045102907_1] | -
3,5-cyclic-nucleotide phosphodiesterase | H2O + Cyclic diguanosine monophosphate → H+ + 5-Phosphoguanylyl(3->5)guanosine | cytosol | - | AWOD_RS02540 [WP_045101280_1] or AWOD_RS13265 [WP_045103164_1] or AWOD_RS09695 [WP_045103339_1] or AWOD_RS15680 [WP_045103714_1] or AWOD_RS16570 [WP_045103869_1] or AWOD_RS18660 [WP_052662901_1] or AWOD_RS21315 [WP_080889890_1] | -
Diacetylchitobiose-6-phosphate hydrolase | Diacetylchitobiose-6-phosphate + H2O → N-Acetyl-D-glucosamine + N-Acetyl-D-glucosamine 6-phosphate | cytosol | - | - | -
2-dehydro-3-deoxygluconokinase | 2-Dehydro-3-deoxy-D-gluconate + ATP → 2-Dehydro-3-deoxy-D-gluconate 6-phosphate + ADP + H+ | cytosol | 2.7.1.45 | AWOD_RS19545 [WP_045104348_1] | -
D(-)-tartrate dehydratase | D-tartrate → H2O + Oxaloacetate | cytosol | 4.2.1.81 | queD [WP_045101882_1] | -
2-methylcitrate synthase | H2O + Oxaloacetate + Propanoyl-CoA → 2-Methylcitrate + CoA + H+ | cytosol | 2.3.3.5 | - | -
2-methylcitrate dehydratase | 2-Methylcitrate → Cis-2-Methylaconitate + H2O | cytosol | 4.2.1.79 | - | -
2-methylisocitrate dehydratase | Cis-2-Methylaconitate + H2O ⇌ Methylisocitrate | cytosol | 4.2.1.99 | acnB [WP_045101230_1] | -
Fatty acid oxidation (Butanoyl-CoA ) | Butanoyl-CoA + FAD + H2O + NAD+ → Acetoacetyl-CoA + FADH2 + H+ + NADH | cytosol | - | AWOD_RS00125 [WP_045100848_1] and fadE [WP_045102706_1] | -
Beta-fructofuranosidase | H2O + Sucrose 6-phosphate → D-Fructose + D-Glucose 6-phosphate | cytosol | 3.2.1.26 | AWOD_RS19220 [WP_052662905_1] | -
Fructose-1-phosphate kinase | ATP + D-Fructose 1-phosphate → ADP + D-Fructose 1,6-bisphosphate + H+ | cytosol | 2.7.1.56 | pfkB [WP_045104254_1] | -
Glycerol-2-phosphate phosphatase | Glycerol 2-phosphate + H2O → Glycerol + Phosphate | cytosol | 3.1.3.19 | AWOD_RS03115 [WP_045101373_1] | -
Aldose-1-epimerase | Beta D-Galactose → D-Galactose | periplasm | 5.1.3.3 | galM [WP_045103687_1] | -
A-galactosidase (melibiose) | H2O + Melibiose → D-Galactose + D-Glucose | cytosol | 3.2.1.22 | AWOD_RS14915 [WP_045103578_1] or AWOD_RS15310 [WP_045103649_1] | -
Galactokinase | ATP + D-Galactose ⇌ ADP + Alpha-D-Galactose 1-phosphate + H+ | cytosol | 2.7.1.6 | AWOD_RS00850 [WP_045100982_1] or AWOD_RS15500 [WP_045103686_1] | -
Galactitol-1-phosphate dehydrogenase | Galactitol 1-phosphate + NAD+ ⇌ H+ + NADH + D-Tagatose 6-phosphate | cytosol | 1.1.1.251, 1.1.1. | - | -
Phosphofructokinase | ATP + D-Tagatose 6-phosphate → ADP + H+ + D-Tagatose 1,6-biphosphate | cytosol | 2.7.1.56 | pfkA [WP_045101065_1] or pfkB [WP_045104254_1] | -
Hydroxypyruvate isomerase | Hydroxypyruvate ⇌ 2-Hydroxy-3-oxopropanoate | cytosol | 5.3.1.22 | - | -
Tartronate semialdehyde reductase | 2-Hydroxy-3-oxopropanoate + H+ + NADH ⇌ (R)-Glycerate + NAD+ | cytosol | 1.1.1.60 | AWOD_RS05845 [WP_045101864_1] or AWOD_RS14950 [WP_045103585_1] | -
Hydroxypyruvate reductase (NADPH) | H+ + Hydroxypyruvate + NADPH → (R)-Glycerate + NADP+ | cytosol | 1.1.1.81 | AWOD_RS12890 [WP_045103102_1] | -
Ketoinositol reductase | Myo-Inositol + NADP+ ⇌ H+ + NADPH + 2-Inosose | cytosol | - | AWOD_RS14660 [WP_045103537_1] | -
B-galactosidase | H2O + Lactose → D-Galactose + D-Glucose | cytosol | 3.2.1.23 | AWOD_RS15480 [WP_080889849_1] | -
Lactaldehyde dehydrogenase | H2O + L-Lactaldehyde + NAD+ → 2 H+ + L-Lactate + NADH | cytosol | 1.2.1.22 | AWOD_RS04710 [WP_045101666_1] | -
Lacaldehyde reductase (S-propane-1,2-diol forming) | H+ + L-Lactaldehyde + NADH ⇌ (S)-Propane-1,2-diol + NAD+ | cytosol | 1.1.1.77 | - | -
2-Oxobutanoate formate lyase | 2-Oxobutanoate + CoA → Formate + Propanoyl-CoA | cytosol | 2.3.1.54 | pflB [WP_045102371_1] or AWOD_RS11320 [WP_045102834_1] or (pflB [WP_045102371_1] and pflA [WP_045102372_1]) or (pflB [WP_045102371_1] and pflA [WP_045102372_1] and AWOD_RS11320 [WP_045102834_1]) | -
Pyruvate synthase | 2-Oxobutanoate + CoA + Ferredoxin (oxidized form 4:2) ⇌ CO2 + H+ + Propanoyl-CoA + Ferredoxin (reduced form 4:2) | cytosol | - | - | -
Phosphate acetyltransferase | Phosphate + Propanoyl-CoA → CoA + Propanoyl phosphate | cytosol | 2.3.1.8 | AWOD_RS04220 [WP_045101572_1] | -
Propionate kinase | ADP + Propanoyl phosphate ⇌ ATP + Propionate (n-C3:0) | cytosol | 2.7.2.15 | AWOD_RS18245 [WP_099047789_1] | -
Acetate-CoA ligase (ADP-forming) | ATP + CoA + Propionate (n-C3:0) → ADP + Phosphate + Propanoyl-CoA | cytosol | 6.2.1.13 | acs [WP_045103089_1] | -
Phosphoglycolate phosphatase | 2-Phosphoglycolate + H2O → Glycolate + Phosphate | cytosol | 3.1.3.18 | AWOD_RS01590 [WP_045101115_1] or AWOD_RS18965 [WP_045104250_1] | -
Phosphomannomutase | D-Mannose 1-phosphate ⇌ D-Mannose 6-phosphate | cytosol | 5.4.2.8 | AWOD_RS00720 [WP_045100959_1] or AWOD_RS02300 [WP_045101240_1] or AWOD_RS05455 [WP_045101794_1] | -
Phosphopentomutase | Alpha-D-Ribose 1-phosphate ⇌ Alpha-D-Ribose 5-phosphate | cytosol | 5.4.2, 5.4.2.2, 5.4.2.7 | AWOD_RS02300 [WP_045101240_1] or AWOD_RS02595 [WP_045101291_1] | -
Ribose 5-phosphate phosphatase | H2O + Alpha-D-Ribose 5-phosphate → Phosphate + D-Ribose | cytosol | - | AWOD_RS20240 [WP_045104468_1] | -
Ribokinase | ATP + D-Ribose → ADP + H+ + Alpha-D-Ribose 5-phosphate | cytosol | 2.7.1.15 | AWOD_RS06225 [WP_045101933_1] | -
Phosphopentomutase 2 (deoxyribose) | 2-Deoxy-D-ribose 1-phosphate ⇌ 2-Deoxy-D-ribose 5-phosphate | cytosol | 5.4.2.7 | AWOD_RS02595 [WP_045101291_1] | -
Deoxyribose-phosphate aldolase | 2-Deoxy-D-ribose 5-phosphate → Acetaldehyde + Glyceraldehyde 3-phosphate | cytosol | 4.1.2.4 | AWOD_RS02585 [WP_045101289_1] | -
Aldehyde dehydrogenase (acetaldehyde, NAD) | Acetaldehyde + H2O + NAD+ → Acetate + 2 H+ + NADH | cytosol | 1.2.1.5 | AWOD_RS03420 [WP_045101433_1] | -
Sucrose hydrolyzing enzyme | H2O + Sucrose → D-Fructose + D-Glucose | cytosol | 3.2.1.48 | AWOD_RS17835 [WP_045104055_1] or AWOD_RS19220 [WP_052662905_1] | -
Trehalose-6-phosphate hydrolase | H2O + Alpha,alpha'-Trehalose 6-phosphate → D-Glucose 6-phosphate + D-Glucose | cytosol | 3.2.1.93 | treC [WP_045103857_1] or AWOD_RS17835 [WP_045104055_1] | -
UDP-N-acetyl-D-galactosamine pyrophosphohydrolase (periplasm) | H2O + UDP-N-acetyl-D-galactosamine → N-Acetyl-D-galactosamine 1-phosphate + 2 H+ + UMP | periplasm | 3.6.1.45 | ushA [WP_099047705_1] | -
UDP-N-acetyl-D-glucosamine pyrophosphohydrolase (periplasm) | H2O + UDP-N-acetyl-D-glucosamine → N-Acetyl-D-glucosamine 1-phosphate + 2 H+ + UMP | periplasm | 3.6.1.45 | ushA [WP_099047705_1] | -
UDPgalactose pyrophosphohydrolase | H2O + UDPgalactose → Alpha-D-Galactose 1-phosphate + 2 H+ + UMP | periplasm | 3.6.1.45 | ushA [WP_099047705_1] | -
UDPglucose pyrophosphohydrolase | H2O + UDPglucose → D-Glucose 1-phosphate + 2 H+ + UMP | periplasm | 3.6.1.9 | ushA [WP_099047705_1] | -
UDP-D-glucuronate pyrophosphohydrolase (periplasm) | H2O + UDP-D-glucuronate → D-Glucuronate 1-phosphate + 2 H+ + UMP | periplasm | - | ushA [WP_099047705_1] | -

Genes: AWOD_RS19860, AWOD_RS11845, AWOD_RS20150, AWOD_RS00085, acs, murQ, AWOD_RS04080, AWOD_RS13805, AWOD_RS03300, AWOD_RS03420, AWOD_RS18320, mutS, arcA, AWOD_RS02540, AWOD_RS13265, AWOD_RS09695, AWOD_RS15680, AWOD_RS16570, AWOD_RS18660, AWOD_RS21315, AWOD_RS19545, AWOD_RS02585, queD, AWOD_RS20240, AWOD_RS00125, fadE, AWOD_RS19220, pfkB, AWOD_RS03115, AWOD_RS01275, AWOD_RS01230, AWOD_RS00850, AWOD_RS15500, galM, AWOD_RS14915, AWOD_RS15310, glpK, AWOD_RS19210, AWOD_RS12890, AWOD_RS14660, AWOD_RS15480, AWOD_RS04710, AWOD_RS01220, AWOD_RS00720, manA, acnB, AWOD_RS17835, AWOD_RS18325, AWOD_RS01690, pflB, AWOD_RS11320, pflA, pfkA, AWOD_RS01590, AWOD_RS18965, AWOD_RS02300, AWOD_RS04125, AWOD_RS05455, AWOD_RS18245, AWOD_RS02595, AWOD_RS04220, AWOD_RS06225, treC, AWOD_RS05845, AWOD_RS14950, ushA, AWOD_RS00800, galE, AWOD_RS15495

Subsystem: Alternate Carbon Metabolism